# Galactose metabolism - Solea solea (common sole)
KEGG pathway ssoe00052
Organism: Solea solea (common sole) (Eukaryotes > Animals > Fishes > other Teleostei)
Genes are placed on KEGG's reference pathway by orthology. The organism may not use every step.
Class: Metabolism > Carbohydrate metabolism

Galactose degradation, Leloir pathway, galactose => alpha-D-glucose-1P (module M00632, complete in this genome)
1. D-Galactose <=> alpha-D-Galactose (R10619, EC 5.1.3.3). Catalysed by aldose 1-epimerase: galm (131474231).
2. alpha-D-Galactose => alpha-D-Galactose 1-phosphate. ATP + alpha-D-Galactose <=> ADP + alpha-D-Galactose 1-phosphate (R01092, EC 2.7.1.6). Catalysed by galactokinase: galk1 (131448395).
3. alpha-D-Galactose 1-phosphate + UDP-glucose <=> UDP-alpha-D-galactose + D-Glucose 1-phosphate. UDP-glucose + alpha-D-Galactose 1-phosphate <=> D-Glucose 1-phosphate + UDP-alpha-D-galactose (R00955, EC 2.7.7.12). Catalysed by UDPglucose--hexose-1-phosphate uridylyltransferase: galt (131445801).
4. UDP-alpha-D-galactose <=> UDP-glucose. UDP-glucose <=> UDP-alpha-D-galactose (R00291, EC 5.1.3.2). Catalysed by UDP-glucose 4-epimerase: gale (131444767).

Further reactions
  D-Galactose <=> Galactitol. D-Galactose + NADH + H+ <=> Galactitol + NAD+ (R01093, EC 1.1.1.21). Catalysed by aldehyde reductase: 131456236.
  D-Tagatose 6-phosphate <=> D-Tagatose 1,6-bisphosphate. D-Tagatose 6-phosphate + ATP <=> D-Tagatose 1,6-bisphosphate + ADP (R03236, EC 2.7.1.11). Catalysed by 6-phosphofructokinase 1: pfkla (131445138), 131460731, pfkmb (131461261), pfkpa (131461709), pfkma (131469119).
  D-Tagatose 6-phosphate <=> D-Tagatose 1,6-bisphosphate. CTP + D-Tagatose 6-phosphate <=> CDP + D-Tagatose 1,6-bisphosphate (R03237, EC 2.7.1.11). Catalysed by 6-phosphofructokinase 1: pfkla, 131460731, pfkmb, pfkpa, pfkma.
  D-Tagatose 6-phosphate <=> D-Tagatose 1,6-bisphosphate. UTP + D-Tagatose 6-phosphate <=> UDP + D-Tagatose 1,6-bisphosphate (R03238, EC 2.7.1.11). Catalysed by 6-phosphofructokinase 1: pfkla, 131460731, pfkmb, pfkpa, pfkma.
  D-Tagatose 6-phosphate <=> D-Tagatose 1,6-bisphosphate. ITP + D-Tagatose 6-phosphate <=> IDP + D-Tagatose 1,6-bisphosphate (R03239, EC 2.7.1.11). Catalysed by 6-phosphofructokinase 1: pfkla, 131460731, pfkmb, pfkpa, pfkma.
  D-Galactose <=> Galactitol. D-Galactose + NADPH + H+ <=> Galactitol + NADP+ (R01095, EC 1.1.1.21). Catalysed by aldehyde reductase: 131456236.
  UDP-alpha-D-galactose => Lactose. UDP-alpha-D-galactose + D-Glucose <=> UDP + Lactose (R00503, EC 2.4.1.22). Catalysed by beta-1,4-galactosyltransferase 1: 131468373, b4galt1l (131472889); beta-1,4-galactosyltransferase 2: b4galt2 (131455095).
  Lactose => alpha-D-Glucose + D-Galactose. Lactose + H2O <=> alpha-D-Glucose + D-Galactose (R01678, EC 3.2.1.108, 3.2.1.23). Catalysed by lactase-phlorizin hydrolase: 131445268, 131445273; beta-galactosidase: 131466847, 131466854.
  alpha-D-Glucose <=> alpha-D-Glucose 6-phosphate. ATP + alpha-D-Glucose <=> ADP + alpha-D-Glucose 6-phosphate (R01786, EC 2.7.1.1, 2.7.1.2). Catalysed by hexokinase: 131449241, 131460085, 131460086, hk2 (131464457), 131466929; glucokinase: gck (131464591).
  alpha-D-Glucose 6-phosphate <=> alpha-D-Glucose. alpha-D-Glucose 6-phosphate + H2O <=> alpha-D-Glucose + Orthophosphate (R01788, EC 3.1.3.9). Catalysed by glucose-6-phosphatase: g6pc1a.2 (131448187), g6pc1a.1 (131448188), g6pc3 (131448691).
  alpha-D-Galactosyl-(1->3)-1D-myo-inositol <=> D-Galactose + myo-Inositol. alpha-D-Galactosyl-(1->3)-1D-myo-inositol + H2O <=> myo-Inositol + D-Galactose (R01194, EC 3.2.1.22). Catalysed by alpha-galactosidase: gla (131472586).
  Raffinose => Sucrose. Raffinose + H2O <=> D-Galactose + Sucrose (R01103, EC 3.2.1.22). Catalysed by alpha-galactosidase: gla.
  Sucrose => D-Glucose + D-Fructose. Sucrose + H2O <=> D-Fructose + D-Glucose (R00801, EC 3.2.1.20). Catalysed by maltase-glucoamylase: si (131462638); lysosomal alpha-glucosidase: gaa2 (131467363), 131475255, 131476112; neutral alpha-glucosidase C: ganc (131445344).
  Melibiose => D-Galactose + D-Glucose. Melibiose + H2O <=> D-Galactose + D-Glucose (R01101, EC 3.2.1.22). Catalysed by alpha-galactosidase: gla.
  Stachyose => D-Galactose + Raffinose. Stachyose + H2O <=> Raffinose + D-Galactose (R03634, EC 3.2.1.22). Catalysed by alpha-galactosidase: gla.
  D-Gal alpha 1->6D-Gal alpha 1->6D-Glucose => Melibiose + D-Galactose. D-Gal alpha 1->6D-Gal alpha 1->6D-Glucose + H2O <=> D-Galactose + Melibiose (R05549, EC 3.2.1.22). Catalysed by alpha-galactosidase: gla.
  D-Glucose 1-phosphate <=> UDP-glucose. UTP + D-Glucose 1-phosphate <=> Diphosphate + UDP-glucose (R00289, EC 2.7.7.9). Catalysed by UTP--glucose-1-phosphate uridylyltransferase: 131467639, ugp2b (131474054).
  D-Glucose 1-phosphate <=> alpha-D-Glucose 6-phosphate (R00959, EC 5.4.2.2). Catalysed by phosphoglucomutase: pgm1 (131465427), 131469572; phosphoglucomutase / phosphopentomutase: pgm2 (131467689).
  3-beta-D-Galactosyl-sn-glycerol <=> Glycerol + D-Galactose. 3-beta-D-Galactosyl-sn-glycerol + H2O <=> D-Galactose + Glycerol (R01104, EC 3.2.1.22). Catalysed by alpha-galactosidase: gla.
  Epimelibiose <=> D-Mannose + D-Galactose. Epimelibiose + H2O <=> D-Mannose + D-Galactose (R01329, EC 3.2.1.22). Catalysed by alpha-galactosidase: gla.
  Melibiitol <=> D-Sorbitol + D-Galactose. Melibiitol + H2O <=> D-Sorbitol + D-Galactose (R02926, EC 3.2.1.22). Catalysed by alpha-galactosidase: gla.

Modules complete in this genome
  Galactose degradation, Leloir pathway, galactose => alpha-D-glucose-1P (M00632)
  UDP-Gal biosynthesis, Gal => UDP-Gal (M00554)
